Triacylglycerol biosynthesis in Ogataea parapolymorpha DL-1

Class: Glycerolipid metabolism. Proteins placed by automatic annotation (unreviewed entries).

Member: diacylglycerol O-acyltransferase (EC 2.3.1.20). Genes: HPODL_03275 (W1QGD3)
  an acyl-CoA + a 1,2-diacyl-sn-glycerol = a triacyl-sn-glycerol + CoA [RHEA:10868]
